# Monobactam biosynthesis - Staphylococcus succinus
KEGG pathway ssuc00261
Organism: Staphylococcus succinus (Prokaryotes > Bacteria > Bacilli > Staphylococcus)
The steps and any description are KEGG's general ones. This genome's genes are matched to them by orthology.
Only part of this genome's gene assignments is listed here.
Class: Metabolism > Biosynthesis of other secondary metabolites

[Reactions]
* Sulfate => Adenylyl sulfate. ATP + Sulfate <=> Diphosphate + Adenylyl sulfate (R00529, EC 2.7.7.4). Catalysed by sulfate adenylyltransferase: sat (ACSSAF_12625).
* Pyruvate + L-Aspartate 4-semialdehyde => (2S,4S)-4-Hydroxy-2,3,4,5-tetrahydrodipicolinate. L-Aspartate 4-semialdehyde + Pyruvate <=> (2S,4S)-4-Hydroxy-2,3,4,5-tetrahydrodipicolinate + H2O (R10147, EC 4.3.3.7). Catalysed by 4-hydroxy-tetrahydrodipicolinate synthase: dapA (ACSSAF_07475).
* (2S,4S)-4-Hydroxy-2,3,4,5-tetrahydrodipicolinate => 2,3,4,5-Tetrahydrodipicolinate. 2,3,4,5-Tetrahydrodipicolinate + NAD+ + H2O <=> (2S,4S)-4-Hydroxy-2,3,4,5-tetrahydrodipicolinate + NADH + H+ (R04198, EC 1.17.1.8). Catalysed by 4-hydroxy-tetrahydrodipicolinate reductase: dapB (ACSSAF_07470).
* (2S,4S)-4-Hydroxy-2,3,4,5-tetrahydrodipicolinate => 2,3,4,5-Tetrahydrodipicolinate. 2,3,4,5-Tetrahydrodipicolinate + NADP+ + H2O <=> (2S,4S)-4-Hydroxy-2,3,4,5-tetrahydrodipicolinate + NADPH + H+ (R04199, EC 1.17.1.8). Catalysed by 4-hydroxy-tetrahydrodipicolinate reductase: dapB.

[Other genes on the map]
* ACSSAF_07480: aspartate-semialdehyde dehydrogenase [K00133; EC 1.2.1.11]
